Pathway: Viral life cycle - HIV-1 - Leptospirillum ferriphilum ML-04
KEGG pathway lfi03250
Organism: Leptospirillum ferriphilum ML-04 (Prokaryotes > Bacteria > Nitrospirota > Leptospirillum)
Derived from the reference map by orthology, which does not show that the pathway is active here.
Class: Genetic Information Processing > Information processing in viruses

Genes:
* LFML04_1033: peptidyl-prolyl cis-trans isomerase [K03767; EC 5.2.1.8]
